Path2Models BMID000000140272: Folate biosynthesis
Organism: Drosophila simulans
21 reactions and 22 genes.
The model assigns no subsystems; reactions are grouped by the KEGG pathway of their KEGG reaction, so a group may be only a fragment of its pathway. Arrows are two-way because the pipeline did not curate directions.

1. dihydrofolate:NADP+ oxidoreductase (MNXR2269_i), EC 1.5.1.3
   H(+) + NADPH + folate <=> dihydrofolate(2-) + NADP(+)  (intracellular)
   Genes: Dsim_GD19106

2. 5,6,7,8-tetrahydrofolate:NAD+ oxidoreductase (MNXR14705_i), EC 1.5.1.3
   H(+) + NADH(2-) + dihydrofolate(2-) <=> (6S)-5,6,7,8-tetrahydrofolate + NAD(+)  (intracellular)
   Genes: Dsim_GD19106

3. dihydrofolate:NAD+ oxidoreductase (MNXR14999_i), EC 1.5.1.3
   H(+) + NADH(2-) + folate <=> dihydrofolate(2-) + NAD(+)  (intracellular)
   Genes: Dsim_GD19106

4. 5,6,7,8-tetrahydrofolate:NADP+ oxidoreductase (MNXR1561_i), EC 1.5.1.3
   H(+) + dihydrofolate(2-) + NADPH <=> NADP(+) + (6S)-5,6,7,8-tetrahydrofolate  (intracellular)
   Genes: Dsim_GD19106

5. 5,6,7,8-tetrahydrofolate:NADP+ oxidoreductase (MNXR14707_i), EC 1.5.1.3
   2 H(+) + 2 NADPH + folate <=> 2 NADP(+) + (6S)-5,6,7,8-tetrahydrofolate  (intracellular)
   Genes: Dsim_GD19106

6. 6-Lactoyl-5,6,7,8-tetrahydropterin:NADP+ 2'-oxidoreductase (MNXR6887_i), EC 1.1.1.153, 1.1.1.220
   H(+) + 6-pyruvoyl-5,6,7,8-tetrahydropterin + NADPH <=> 6-lactoyl-5,6,7,8-tetrahydropterin + NADP(+)  (intracellular)
   Genes: Dsim_GD16109 or Dsim_GD16111

7. Tetrahydrobiopterin:NADP+ oxidoreductase (MNXR12169_i), EC 1.1.1.153, 1.1.1.325
   5,6,7,8-tetrahydrobiopterin + NADP(+) <=> H(+) + 6-lactoyl-5,6,7,8-tetrahydropterin + NADPH  (intracellular)
   Genes: Dsim_GD16109 or Dsim_GD16111

8. 5,6,7,8-tetrahydrobiopterin:NADP+ oxidoreductase (MNXR5408_i), EC 1.14.16.1, 1.5.1.3, 1.5.1.34
   5,6,7,8-tetrahydrobiopterin + NADP(+) <=> H(+) + D-erythro-7,8-dihydrobiopterin + NADPH  (intracellular)
   Genes: Dsim_GD14155

9. 5,6,7,8-tetrahydrobiopterin:NAD+ oxidoreductase (MNXR1585_i), EC 1.5.1.34
   5,6,7,8-tetrahydrobiopterin + NAD(+) <=> H(+) + NADH(2-) + D-erythro-7,8-dihydrobiopterin  (intracellular)
   Genes: Dsim_GD14155

10. 5,6,7,8-tetrahydrofolate:NAD+ oxidoreductase (MNXR14706_i), EC 1.5.1.3
   2 H(+) + 2 NADH(2-) + folate <=> (6S)-5,6,7,8-tetrahydrofolate + 2 NAD(+)  (intracellular)
   Genes: Dsim_GD19106

11. Tetrahydrofolate:L-glutamate gamma-ligase (ADP-forming) (MNXR55940_i), EC 6.3.2.17
   ATP + (6S)-5,6,7,8-tetrahydrofolate + L-glutamate <=> a tetrahydrofolate-glutamate + ADP + phosphate  (intracellular)
   Genes: Dsim_GD22722 or Dsim_GD24795

12. tetrahydropteroyl-poly-gamma-glutamate gamma-glutamylhydrolase (MNXR59617_i), EC 3.4.19.9
   (6S)-5,6,7,8-tetrahydrofolate + L-glutamate <=> Tetrahydrofolyl-[Glu](n) + H2O  (intracellular)
   Genes: Dsim_GD14608

13. Tetrahydrofolyl-[Glu](n):L-glutamate gamma-ligase (ADP-forming) (MNXR36005_i), EC 6.3.2.17
   Tetrahydrofolyl-[Glu](n) + ATP + L-glutamate <=> Tetrahydrofolyl-[Glu](n) + ADP + phosphate  (intracellular)
   Genes: Dsim_GD22722 or Dsim_GD24795

14. 7,8-dihydropteroate:L-glutamate ligase (ADP-forming) (MNXR32670_i), EC 6.3.2.12, 6.3.2.17
   H(+) + dihydrofolate(2-) + ADP + phosphate <=> ATP + L-glutamate + 7,8-dihydropteroate  (intracellular)
   Genes: Dsim_GD22722 or Dsim_GD24795

15. 2-Amino-4-hydroxy-6-(erythro-1,2,3-trihydroxypropyl) dihydropteridine triphosphate hydrolase (MNXR59688_i), EC 3.5.4.16
   H(+) + H2O + 7,8-dihydroneopterin 3'-triphosphate(4-) <=> 2,5-Diamino-6-(5'-triphosphoryl-3',4'-trihydroxy-2'-oxopentyl)- amino-4-oxopyrimidine  (intracellular)
   Genes: Dsim_GD11572

16. 2,5-Diaminopyrimidine nucleoside triphosphate mutase (MNXR59765_i), EC 3.5.4.16
   H(+) + triaminopyrimidine triphosphate <=> 2,5-Diamino-6-(5'-triphosphoryl-3',4'-trihydroxy-2'-oxopentyl)- amino-4-oxopyrimidine  (intracellular)
   Genes: Dsim_GD11572

17. GTP 8,9-hydrolase (MNXR59148_i), EC 3.5.4.16
   H(+) + H2O + GTP <=> Formamidopyrimidine nucleoside triphosphate  (intracellular)
   Genes: Dsim_GD11572

18. formamidopyrimidine nucleoside triphosphate amidohydrolase (MNXR59764_i), EC 3.5.4.16
   H2O + Formamidopyrimidine nucleoside triphosphate <=> 2 H(+) + formate + triaminopyrimidine triphosphate  (intracellular)
   Genes: Dsim_GD11572

19. 2-Amino-4-hydroxy-6-(erythro-1,2,3-trihydroxypropyl) dihydropteridine triphosphate phosphohydrolase (alkaline optimum) (MNXR603_i), EC 3.1.3.1
   3 H2O + 7,8-dihydroneopterin 3'-triphosphate(4-) <=> 2 H(+) + 3 phosphate + 7,8-dihydroneopterin  (intracellular)
   Genes: Dsim_GD13186 or Dsim_GD13892 or Dsim_GD17219 or Dsim_GD18617 or Dsim_GD20021 or Dsim_GD20736 or Dsim_GD21558 or Dsim_GD24203 or Dsim_GD25137 or Dsim_GD25138 or Dsim_GD25139

20. GTP 8,9-lyase (cyclic pyranopterin monophosphate-forming) (MNXR61132_i), EC 4.1.99.18
   H2O + GTP <=> diphosphate(3-) + cyclic pyranopterin monophosphate hydrate  (intracellular)
   Genes: Dsim_GD14280 or Dsim_GD14281

21. R09395 (MNXR61133_i)
   cyclic pyranopterin monophosphate hydrate + 2 a sulfur acceptor <=> Molybdopterin  (intracellular)
   Genes: Dsim_GD18232